Type IV secretion system in Spiroplasma chrysopicola DF-1

Genome GCF_000400935.1 (Mycoplasmota); 2 of 18 orthologous groups present.

- VirB4, Type IV secretion system ATPase VirB4 (COG3451): SCHRY_RS04720 (WP_016339317.1, 890 aa)
- VirD4, Type IV secretion/DNA transfer system ATPase VirD4/TraG/TraD (COG3505): SCHRY_RS02875 (WP_016338968.1, 757 aa), SCHRY_RS04735 (WP_016339321.1, 757 aa), SCHRY_RS05500 (WP_236607998.1, 210 aa), SCHRY_RS05505 (WP_236607999.1, 490 aa), SCHRY_RS05555 (WP_016338877.1, 51 aa), SCHRY_RS05560 (WP_236608003.1, 104 aa)
Not found in this genome: VirB1 (COG6031), VirB2 (COG3838), VirB3 (COG3702), VirB5 (COG6032), VirB6 (COG3704), VirB7 (COG6033), VirB8 (COG3736), VirB9 (COG3504), VirB10 (COG2948), VirB11 (COG0630), VirD2 (COG3843), VirJ (COG3946), TraF (COG4959), TrbD (COG5268), TrbF (COG3701), TrbL (COG3846)
